Peptidoglycan biosynthesis in Kytococcus sedentarius DSM 20547

Class: Cell wall biogenesis. Proteins placed by automatic annotation (unreviewed entries).

Member: D-alanine--D-alanine ligase (EC 6.3.2.4). Genes: ddl (Ksed_10770, C7NGL1)
  2 D-alanine + ATP = D-alanyl-D-alanine + ADP + phosphate + H(+) [RHEA:11224]
Member: UDP-N-acetylmuramate dehydrogenase (EC 1.3.1.98). Genes: murB (Ksed_21170, C7NL17)
  UDP-N-acetyl-alpha-D-muramate + NADP(+) = UDP-N-acetyl-3-O-(1-carboxyvinyl)-alpha-D-glucosamine + NADPH + H(+) [RHEA:12248]
Member: glutamate racemase (EC 5.1.1.3). Genes: murI (Ksed_09920, C7NG38)
  L-glutamate = D-glutamate [RHEA:12813]
Member: UDP-N-acetylmuramoyl-L-alanine--D-glutamate ligase (EC 6.3.2.9). Genes: murD (Ksed_16590, C7NIN6)
  UDP-N-acetyl-alpha-D-muramoyl-L-alanine + D-glutamate + ATP = UDP-N-acetyl-alpha-D-muramoyl-L-alanyl-D-glutamate + ADP + phosphate + H(+) [RHEA:16429]
Member: UDP-N-acetylmuramate--L-alanine ligase (EC 6.3.2.8). Genes: murC (Ksed_16560, C7NIN3)
  UDP-N-acetyl-alpha-D-muramate + L-alanine + ATP = UDP-N-acetyl-alpha-D-muramoyl-L-alanine + ADP + phosphate + H(+) [RHEA:23372]
Member: UDP-N-acetylmuramoyl-tripeptide--D-alanyl-D-alanine ligase (EC 6.3.2.10). Genes: murF (Ksed_16610, C7NIN8)
  D-alanyl-D-alanine + UDP-N-acetyl-alpha-D-muramoyl-L-alanyl-gamma-D-glutamyl-meso-2,6-diaminopimelate + ATP = UDP-N-acetyl-alpha-D-muramoyl-L-alanyl-gamma-D-glutamyl-meso-2,6-diaminopimeloyl-D-alanyl-D-alanine + ADP + phosphate + H(+) [RHEA:28374]
Member: phospho-N-acetylmuramoyl-pentapeptide-transferase (EC 2.7.8.13). Genes: mraY (Ksed_16600, C7NIN7)
  UDP-N-acetyl-alpha-D-muramoyl-L-alanyl-gamma-D-glutamyl-meso-2,6-diaminopimeloyl-D-alanyl-D-alanine + di-trans,octa-cis-undecaprenyl phosphate = di-trans,octa-cis-undecaprenyl diphospho-N-acetyl-alpha-D-muramoyl-L-alanyl-D-glutamyl-meso-2,6-diaminopimeloyl-D-alanyl-D-alanine + UMP [RHEA:28386]
Member: undecaprenyldiphospho-muramoylpentapeptide beta-N-acetylglucosaminyltransferase (EC 2.4.1.227). Genes: murG (Ksed_16570, C7NIN4)
  di-trans,octa-cis-undecaprenyl diphospho-N-acetyl-alpha-D-muramoyl-L-alanyl-D-glutamyl-meso-2,6-diaminopimeloyl-D-alanyl-D-alanine + UDP-N-acetyl-alpha-D-glucosamine = di-trans,octa-cis-undecaprenyl diphospho-[N-acetyl-alpha-D-glucosaminyl-(1->4)]-N-acetyl-alpha-D-muramoyl-L-alanyl-D-glutamyl-meso-2,6-diaminopimeloyl-D-alanyl-D-alanine + UDP + H(+) [RHEA:31227]
Other members. Genes: murE (Ksed_01510, C7NJ15), Ksed_18110 (C7NJC8)
